UDP-alpha-D-glucuronate biosynthesis in Saccharopolyspora rhizosphaerae

Class: Nucleotide-sugar biosynthesis. Proteins placed by automatic annotation (unreviewed entries).

Sub-pathway: UDP-alpha-D-glucuronate from UDP-alpha-D-glucose
Step 1 of 1: UDP-glucose 6-dehydrogenase (EC 1.1.1.22). Genes: EIL87_20775 (A0A3R8Q097), EIL87_22720 (A0A426JKU1)
  UDP-alpha-D-glucose + 2 NAD(+) + H2O = UDP-alpha-D-glucuronate + 2 NADH + 3 H(+) [RHEA:23596]
